# Sulfur relay system - Moniliophthora perniciosa
KEGG pathway mpr04122
Organism: Moniliophthora perniciosa (Eukaryotes > Fungi > Basidiomycetes > Agaricomycetes)
The steps and any description are KEGG's general ones. This genome's genes are matched to them by orthology.
Class: Genetic Information Processing > Folding, sorting and degradation

Ubiquitin and ubiquitin-like proteins (Ubls) are signalling messengers that control many cellular functions, such as cell proliferation, apoptosis, and DNA repair. It is suggested that Ub-protein modification evolved from prokaryotic sulfurtransfer systems. Molybdenum cofactor (Moco) and thiamin are sulfur-containing cofactors whose biosynthesis includes a key sulfur transfer step that uses unique sulfur carrier proteins, MoaD and ThiS. Ubiquitin, MoaD, and ThiS are all structurally related proteins whose C-termini are activated through adenylation by homologous E1-like enzymes. s2T biosynthesis may share similar chemistry with Moco and thiamin synthesis. In Saccharomyces cerevisiae, Urm1 and Uba4 function as part of a ubl protein conjugation system, though they have sequence homology to bacterial sulfur-transfer enzymes and the ability to function in sulfur transfer.

Interactions and regulation (reference wiring, genes placed by orthology):
MPER_09066 [URM1] activates MPER_11467 [MOCS3] and MPER_06313 [AHP1].
MPER_09739 [MOCS2B] binds MPER_11467 [MOCS3].

Genes:
MPER_09066: hypothetical protein [K12161]
MPER_11467: hypothetical protein [K11996; EC 2.7.7.80, 2.8.1.11]
MPER_06313: hypothetical protein [K14171; EC 1.11.1.24]
MPER_09739: hypothetical protein [K03635; EC 2.8.1.12]
